One subsystem of EMBL GEMs Prolixibacter bellariivorans ATCC BAA 1284, a genome-scale metabolic model of Prolixibacter bellariivorans ATCC BAA 1284: 4 reactions and 1 gene.
The model file names no subsystems; reactions are grouped by the subsystem or pathway that their identifiers have in BiGG, VMH, KEGG or MetaCyc, so a group may be only a fragment of its pathway.

reaction | equation | compartment | EC | gene rule | PMID
Dehydroshikimate dehydratase | 3-Dehydroshikimate -> H2O + 3,4-Dihydroxybenzoate | cytosol | 4.2.1.118 | - | -
Protocatechuate 3 4 dioxygenase | O2 + 3,4-Dihydroxybenzoate -> 2 H+ + Cis,cis-Butadiene-1,2,4-tricarboxylate | cytosol | 1.13.11.3 | - | -
MUCCY kt | H+ + Cis,cis-Butadiene-1,2,4-tricarboxylate -> 4-Carboxymuconolactone | cytosol | 5.5.1.2 | - | -
3-oxoadipate enol-lactone hydrolase | H2O + 5-Oxo-4,5-dihydrofuran-2-acetate -> H+ + 3-Oxoadipate | cytosol | 3.1.1.24 | WP_025865956.1 | -

Subsystem: Aromatic Compounds Degradation, B Ketoadipate pathway